Terpenoid biosynthesis in Lentithecium fluviatile CBS 122367

Class: Secondary metabolite biosynthesis. Proteins placed by automatic annotation (unreviewed entries).

Member: 4-hydroxybenzoate polyprenyltransferase (EC 2.5.1.39). Genes: K458DRAFT_412202 (A0A6G1JKW0)
  an all-trans-polyprenyl diphosphate + 4-hydroxybenzoate = a 4-hydroxy-3-(all-trans-polyprenyl)benzoate + diphosphate [RHEA:44504]
Other members. Genes: K458DRAFT_428111 (A0A6G1JDB3)
